# Biosynthesis of various plant secondary metabolites - Bacillus tequilensis
KEGG pathway bteq00999
Organism: Bacillus tequilensis (Prokaryotes > Bacteria > Bacilli > Bacillus)
Derived from the reference map by orthology, which does not show that the pathway is active here.
Class: Metabolism > Biosynthesis of other secondary metabolites

[Reactions]
L-Methionine => S-Adenosyl-L-methionine. Orthophosphate + Diphosphate + S-Adenosyl-L-methionine <=> ATP + L-Methionine + H2O (R00177, EC 2.5.1.6). Catalysed by S-adenosylmethionine synthetase: metK (G4P54_15490).
3-Dehydroshikimate => 3,5-Dehydroshikimate. 3-Dehydroshikimate + NADP+ <=> 3,5-Dehydroshikimate + NADPH + H+ (R12885, EC 1.1.1.25). Catalysed by shikimate dehydrogenase: G4P54_13420.

[Compounds on the reference map, across all species]
S-Adenosyl-L-methionine; Acetyl-CoA; Oxaloacetate; L-Aspartate; L-Methionine; Phosphoenolpyruvate; L-Tryptophan; L-Phenylalanine; L-Tyrosine; Malonyl-CoA; Anthranilate; Agmatine; p-Coumaroyl-CoA; Chorismate; Prephenate; Caffeoyl-CoA; Geranylgeranyl diphosphate; Feruloyl-CoA; trans-Cinnamate; trans,trans-Farnesyl diphosphate; Indole; Shikimate; Coniferyl alcohol; Squalene; Bergaptol; Xanthotoxol; (S)-2,3-Epoxysqualene; 1-O-Galloyl-beta-D-glucose; 3-(2-Hydroxyphenyl)propanoate; Gallate; Scopolin; Bergapten; Scopoletin; trans-2-Hydroxycinnamate; Xanthotoxin; Isopimpinellin; Dihydrocoumarin; 3-Dehydroshikimate; 5-Hydroxyxanthotoxin; Indoleglycerol phosphate; p-Coumaroylagmatine; Pentagalloylglucose; DIMBOA-glucoside; trans-beta-D-Glucosyl-2-hydroxycinnamate; Nicotianamine; (+)-Pinoresinol; cis-2-Hydroxycinnamate; cis-beta-D-Glucosyl-2-hydroxycinnamate; Coumarin; Zeaxanthin; Dronabinol; Cannabidiol; Gramine; Hordatine A; Hordatine B; Crocetin; Crocin; beta-Amyrin; Echinocystic acid; Ginsenoside Rg1; Quillaic acid; Angelicin; Esculetin; Fraxetin; Marmesin; Psoralen; Scoparone; Umbelliferone; Deoxypodophyllotoxin; Dihydroanhydropodorhizol; Lariciresinol; Matairesinol; Cannabidiolic acid; Podophyllotoxin; 3-Hydroxyindolin-2-one; Indolin-2-one; 2'-Deoxymugineic acid; 3''-Deamino-3''-oxonicotianamine; Mugineic acid; 3-Epihydroxymugineic acid; 3-Epihydroxy-2'-deoxymugineic acid; HBOA; DIBOA; DIBOA-glucoside; Picrocrocin; Safranal; Oleanolic acid; trans-Crocetin (beta-D-glucosyl) (beta-D-gentibiosyl) ester; TRIBOA-glucoside; Isoscopoletin; Osthenol; Demethylsuberosin; Secoisolariciresinol; Feruloylagmatine; (+)-Columbianetin; Crocetin dialdehyde; (3S)-3-Hydroxycyclocitral; Dammarenediol-II; beta-D-Glucosyl crocetin; Bis(beta-D-glucosyl) crocetin; beta-D-Gentiobiosyl crocetin; Cannabigerolate; 3,5,7-Trioxododecanoyl-CoA; 2,4-Dihydroxy-6-pentylbenzoate; (-)-Lariciresinol; (-)-Pinoresinol; (+)-Secoisolariciresinol; Ginsenoside Rb1; Protopanaxadiol; Protopanaxatriol; Ginsenoside Rd; Ginsenoside Rg3; Ginsenoside F2; Ginsenoside F1; beta-Citraurin; Bursehernin; (-)-5'-Demethylyatein; Pluviatolide; 6-Hydroxyferuloyl-CoA; 3-(Aminomethyl)indole; (1H-Indol-3-yl)-N-methylmethanamine; Delta9-Tetrahydrocannabinolate; Sideretin; 2,4-Dihydroxycinnamoyl-CoA; Ginsenoside C-K; (20S)-Ginsenoside Rh2; Ginsenoside Rh1; Bergamottin; Epoxybergamottin; 6',7'-Dihydroxybergamottin; 3,5-Dehydroshikimate; 5,8-Dihydroxypsoralen; 8-Hydroxybergapten; 6,7,8-Trihydroxycoumarin; Quillaic acid 3-O-beta-D-glucuronide; Quillaic acid 3-O-beta-D-galactosyl-1,2-beta-D-glucuronide; Quillaic acid 3-O-beta-D-xylosyl-1,3-(beta-D-galactosyl-1,2)-beta-D-glucuronide; Quillaic acid 3-O-alpha-L-rhamnosyl-1,3-(beta-D-galactosyl-1,2)-beta-D-glucuronide; Quillaic acid 3-O-beta-D-xylosyl-1,3-(beta-D-galactosyl-1,2)-beta-D-glucuronide-28-O-beta-D-fucoside; Quillaic acid 3-O-alpha-L-rhamnosyl-1,3-(beta-D-galactosyl-1,2)-beta-D-glucuronide-28-O-beta-D-fucoside; Quillaic acid 3-O-beta-D-xylosyl-1,3-(beta-D-galactosyl-1,2)-beta-D-glucuronide-28-O-alpha-L-rhamnosyl-1,2-beta-D-fucoside; Quillaic acid 3-O-alpha-L-rhamnosyl-1,3-(beta-D-galactosyl-1,2)-beta-D-glucuronide-28-O-alpha-L-rhamnosyl-1,2-beta-D-fucoside; Quillaic acid 3-O-beta-D-xylosyl-1,3-(beta-D-galactosyl-1,2)-beta-D-glucuronide-28-O-beta-D-xylosyl-1,4-alpha-L-rhamnosyl-1,2-beta-D-fucoside; Quillaic acid 3-O-alpha-L-rhamnosyl-1,3-(beta-D-galactosyl-1,2)-beta-D-glucuronide-28-O-beta-D-xylosyl-1,4-alpha-L-rhamnosyl-1,2-beta-D-fucoside; Quillaic acid 3-O-beta-D-xylosyl-1,3-(beta-D-galactosyl-1,2)-beta-D-glucuronide-28-O-beta-D-xylosyl-1,3-beta-D-xylosyl-1,4-alpha-L-rhamnosyl-1,2-beta-D-fucoside; Quillaic acid 3-O-alpha-L-rhamnosyl-1,3-(beta-D-galactosyl-1,2)-beta-D-glucuronide-28-O-beta-D-xylosyl-1,3-beta-D-xylosyl-1,4-alpha-L-rhamnosyl-1,2-beta-D-fucoside; Quillaic acid 3-O-beta-D-xylosyl-1,3-(beta-D-galactosyl-1,2)-beta-D-glucuronide-28-O-beta-D-apiosyl-1,3-beta-D-xylosyl-1,4-alpha-L-rhamnosyl-1,2-beta-D-fucoside; Quillaic acid 3-O-alpha-L-rhamnosyl-1,3-(beta-D-galactosyl-1,2)-beta-D-glucuronide-28-O-beta-D-apiosyl-1,3-beta-D-xylosyl-1,4-alpha-L-rhamnosyl-1,2-beta-D-fucoside; Quillaic acid 3-O-beta-D-xylosyl-1,3-(beta-D-galactosyl-1,2)-beta-D-glucuronide 28-O-beta-D-apiosyl-1,3-beta-D-xylosyl-1,4-(beta-D-glucosyl-1,3)-alpha-L-rhamnosyl-1,2-(alpha-L-rhamnosyl-1,3)-4-O-acetyl-beta-D-fucoside

[Related pathways]
Glycolysis / Gluconeogenesis; Citrate cycle (TCA cycle); Cysteine and methionine metabolism; Phenylalanine, tyrosine and tryptophan biosynthesis; Terpenoid backbone biosynthesis
